Pathway: Sulfur metabolism - Dietzia sp. JS16-p6b
KEGG pathway diz00920
Organism: Dietzia sp. JS16-p6b (Prokaryotes > Bacteria > Actinomycetota > Dietzia)
The steps and any description are KEGG's general ones. This genome's genes are matched to them by orthology.
Class: Metabolism > Energy metabolism

[Assimilatory sulfate reduction, sulfate => H2S (module M00176, complete in this genome)]
1) Sulfate <=> Adenylyl sulfate. ATP + Sulfate <=> Diphosphate + Adenylyl sulfate (R00529, EC 2.7.7.4). Catalysed by bifunctional enzyme CysN/CysC: CT688_12570; sulfate adenylyltransferase subunit 2: CT688_12575.
2) Adenylyl sulfate => 3'-Phosphoadenylyl sulfate. ATP + Adenylyl sulfate <=> ADP + 3'-Phosphoadenylyl sulfate (R00509, EC 2.7.1.25). Catalysed by bifunctional enzyme CysN/CysC: CT688_12570.
3) 3'-Phosphoadenylyl sulfate => Sulfite. Thioredoxin + 3'-Phosphoadenylyl sulfate <=> Thioredoxin disulfide + Sulfite + Adenosine 3',5'-bisphosphate (R02021, EC 1.8.4.8). Catalysed by phosphoadenosine phosphosulfate reductase: CT688_00595.
4) Sulfite <=> Hydrogen sulfide. Hydrogen sulfide + 6 Oxidized ferredoxin + 3 H2O <=> Sulfite + 6 Reduced ferredoxin + 6 H+ (R00859, EC 1.8.7.1). Catalysed by sulfite reductase (ferredoxin): CT688_00590.

[Cysteine biosynthesis, serine => cysteine (module M00021, complete in this genome)]
1) L-Serine => O-Acetyl-L-serine. L-Serine + Acetyl-CoA <=> O-Acetyl-L-serine + CoA (R00586, EC 2.3.1.30). Catalysed by serine O-acetyltransferase: CT688_15480, cysE (CT688_01080).
2) O-Acetyl-L-serine + Hydrogen sulfide => L-Cysteine. O-Acetyl-L-serine + Hydrogen sulfide <=> L-Cysteine + Acetate (R00897, EC 2.5.1.47). Catalysed by cysteine synthase: cysK (CT688_01085).

[Further reactions]
  3'-Phosphoadenylyl sulfate => Adenylyl sulfate. 3'-Phosphoadenylyl sulfate + H2O <=> Adenylyl sulfate + Orthophosphate (R00508, EC 3.1.3.7). Catalysed by 3'(2'), 5'-bisphosphate nucleotidase: CT688_03210, CT688_12550; bifunctional oligoribonuclease and PAP phosphatase NrnA: CT688_08950.
  O-Succinyl-L-homoserine + Hydrogen sulfide => Succinate + L-Homocysteine. O-Succinyl-L-homoserine + Hydrogen sulfide <=> L-Homocysteine + Succinate (R01288, EC 2.5.1.-). Catalysed by O-succinylhomoserine sulfhydrylase: CT688_14185.
  Hydrogen sulfide => Polysulfide. n Hydrogen sulfide + n Quinone <=> Polysulfide + n Hydroquinone (R10152, EC 1.8.5.4). Catalysed by sulfide:quinone oxidoreductase: CT688_12650.
  Thiosulfate => Sulfite. Thiosulfate + Cyanide ion <=> Sulfite + Thiocyanate (R01931, EC 2.8.1.1). Catalysed by thiosulfate/3-mercaptopyruvate sulfurtransferase: CT688_11665, CT688_03715, CT688_14345.
  Alkanesulfonate => Sulfite. Alkanesulfonate + Reduced FMN + Oxygen <=> Aldehyde + FMN + Sulfite + H2O (R07210, EC 1.14.14.5). Catalysed by FMN reductase: CT688_10490; alkanesulfonate monooxygenase: CT688_02905.
  Methanesulfonic acid => Sulfite. Methanesulfonic acid + Reduced FMN + Oxygen <=> FMN + Sulfite + H2O + Formaldehyde (R10206, EC 1.14.14.34, 1.14.14.5). Catalysed by FMN reductase: CT688_10490; alkanesulfonate monooxygenase: CT688_02905.

[Other genes on the map]
  CT688_16310: sulfate ABC transporter substrate-binding protein [K23163]
  CT688_16305: molybdate ABC transporter permease subunit [K02046]
  CT688_16300: sulfate ABC transporter [K02047]
  CT688_16295: sulfate ABC transporter ATP-binding protein [K02045; EC 7.3.2.3]
  CT688_02920: ABC transporter substrate-binding protein [K15553]
  CT688_02910: ABC transporter permease [K15554]
  CT688_02915: ABC transporter ATP-binding protein [K15555; EC 7.6.2.14]

[Modules complete in this genome]
  Cysteine biosynthesis, serine => cysteine (M00021)
  Assimilatory sulfate reduction, sulfate => H2S (M00176)
